# Carbohydrate metabolism > oligosaccharide metabolism > raffinose synthase

Organism: Lolium perenne
Source: MapMan bin assignment (PLAZA 5.0)

Genes assigned to this bin (2):
- V3.Lp_chr1_0G19714
- V3.Lp_chr3_0G2000

Identifier: 3.4.2
Parent bin: Carbohydrate metabolism > oligosaccharide metabolism
